# Folate biosynthesis - Bifidobacterium angulatum
KEGG pathway bang00790
Organism: Bifidobacterium angulatum (Prokaryotes > Bacteria > Actinomycetota > Bifidobacterium)
The steps and any description are KEGG's general ones. This genome's genes are matched to them by orthology.
Class: Metabolism > Metabolism of cofactors and vitamins

[Tetrahydrofolate biosynthesis, GTP => THF (module M00126, partly present)]
Step 1: GTP => Formamidopyrimidine nucleoside triphosphate. GTP + H2O <=> Formamidopyrimidine nucleoside triphosphate (R00428, EC 3.5.4.16). Catalysed by GTP cyclohydrolase IA: BBAG_0307.
Step 2: Formamidopyrimidine nucleoside triphosphate => 2,5-Diaminopyrimidine nucleoside triphosphate. Formamidopyrimidine nucleoside triphosphate + H2O <=> 2,5-Diaminopyrimidine nucleoside triphosphate + Formate (R05046, EC 3.5.4.16). Catalysed by GTP cyclohydrolase IA: BBAG_0307.
Step 3: 2,5-Diaminopyrimidine nucleoside triphosphate <=> 2,5-Diamino-6-(5'-triphosphoryl-3',4'-trihydroxy-2'-oxopentyl)-amino-4-oxopyrimidine (R05048, EC 3.5.4.16). Catalysed by GTP cyclohydrolase IA: BBAG_0307.
Step 4: 2,5-Diamino-6-(5'-triphosphoryl-3',4'-trihydroxy-2'-oxopentyl)-amino-4-oxopyrimidine => 7,8-Dihydroneopterin 3'-triphosphate. 7,8-Dihydroneopterin 3'-triphosphate + H2O <=> 2,5-Diamino-6-(5'-triphosphoryl-3',4'-trihydroxy-2'-oxopentyl)-amino-4-oxopyrimidine (R04639, EC 3.5.4.16). Catalysed by GTP cyclohydrolase IA: BBAG_0307.
Step 5: 7,8-Dihydroneopterin 3'-triphosphate => Dihydroneopterin phosphate. Reaction R04638. No gene is listed for this step.
Step 6: Dihydroneopterin phosphate => 7,8-Dihydroneopterin. Reaction R04621. No gene is listed for this step.
Alternative to steps 5-6: 7,8-Dihydroneopterin 3'-triphosphate => 7,8-Dihydroneopterin. 7,8-Dihydroneopterin 3'-triphosphate + 3 H2O <=> 7,8-Dihydroneopterin + 3 Orthophosphate (R04620, EC 3.1.3.1). Catalysed by alkaline phosphatase: BBAG_0951.
Step 7: 7,8-Dihydroneopterin => 6-(Hydroxymethyl)-7,8-dihydropterin. 7,8-Dihydroneopterin <=> Glycolaldehyde + 6-(Hydroxymethyl)-7,8-dihydropterin (R03504, EC 4.1.2.25). Catalysed by dihydroneopterin aldolase / 2-amino-4-hydroxy-6-hydroxymethyldihydropteridine diphosphokinase: BBAG_0309.
Step 8: 6-(Hydroxymethyl)-7,8-dihydropterin => 6-Hydroxymethyl-7,8-dihydropterin diphosphate. ATP + 6-(Hydroxymethyl)-7,8-dihydropterin <=> AMP + 6-Hydroxymethyl-7,8-dihydropterin diphosphate (R03503, EC 2.7.6.3). Catalysed by dihydroneopterin aldolase / 2-amino-4-hydroxy-6-hydroxymethyldihydropteridine diphosphokinase: BBAG_0309.
Step 9: From the product of step 7: 6-(Hydroxymethyl)-7,8-dihydropterin => Dihydropteroate. 6-(Hydroxymethyl)-7,8-dihydropterin + 4-Aminobenzoate <=> Dihydropteroate + H2O (R03066, EC 2.5.1.15). Catalysed by dihydropteroate synthase: BBAG_0308.
Step 10: From the product of step 8: 6-Hydroxymethyl-7,8-dihydropterin diphosphate => Dihydropteroate. 6-Hydroxymethyl-7,8-dihydropterin diphosphate + 4-Aminobenzoate <=> Diphosphate + Dihydropteroate (R03067, EC 2.5.1.15). Catalysed by dihydropteroate synthase: BBAG_0308.
Step 11: Dihydropteroate => Dihydrofolate. ATP + Dihydropteroate + L-Glutamate <=> ADP + Orthophosphate + Dihydrofolate (R02237, EC 6.3.2.12, 6.3.2.17). Catalysed by dihydrofolate synthase / folylpolyglutamate synthase: BBAG_0553.
Step 12: Dihydrofolate <=> Tetrahydrofolate. Tetrahydrofolate + NAD+ <=> Dihydrofolate + NADH + H+ (R00936, EC 1.5.1.3). Catalysed by dihydrofolate reductase: BBAG_1276. Alternatively: Tetrahydrofolate + NADP+ <=> Dihydrofolate + NADPH + H+ (R00939, EC 1.5.1.3). Catalysed by dihydrofolate reductase: BBAG_1276.

[Further reactions]
Dihydrofolate <=> Folate. Dihydrofolate + NAD+ <=> Folate + NADH + H+ (R02235, EC 1.5.1.3). Catalysed by dihydrofolate reductase: BBAG_1276.
Folate => Tetrahydrofolate. Tetrahydrofolate + 2 NAD+ <=> Folate + 2 NADH + 2 H+ (R00937, EC 1.5.1.3). Catalysed by dihydrofolate reductase: BBAG_1276.
Tetrahydrofolate <=> THF-L-glutamate. ATP + Tetrahydrofolate + L-Glutamate <=> ADP + Orthophosphate + THF-L-glutamate (R00942, EC 6.3.2.17). Catalysed by dihydrofolate synthase / folylpolyglutamate synthase: BBAG_0553.
Folate => Tetrahydrofolate. Tetrahydrofolate + 2 NADP+ <=> Folate + 2 NADPH + 2 H+ (R00940, EC 1.5.1.3). Catalysed by dihydrofolate reductase: BBAG_1276.
Dihydrofolate <=> Folate. Dihydrofolate + NADP+ <=> Folate + NADPH + H+ (R02236, EC 1.5.1.3). Catalysed by dihydrofolate reductase: BBAG_1276.
7,8-Dihydrobiopterin => Tetrahydrobiopterin. Tetrahydrobiopterin + NADP+ <=> 7,8-Dihydrobiopterin + NADPH + H+ (R11765, EC 1.5.1.3). Catalysed by dihydrofolate reductase: BBAG_1276.
Chorismate => 4-Amino-4-deoxychorismate. Chorismate + L-Glutamine <=> 4-Amino-4-deoxychorismate + L-Glutamate (R01716, EC 2.6.1.85). Catalysed by para-aminobenzoate synthetase component II: BBAG_1529.
THF-polyglutamate <=> THF-polyglutamate. ATP + THF-polyglutamate(n) + L-Glutamate <=> ADP + Orthophosphate + THF-polyglutamate(n+1) (R04241, EC 6.3.2.17). Catalysed by dihydrofolate synthase / folylpolyglutamate synthase: BBAG_0553.
